Organism: Bagarius yarrelli. Proteins placed by automatic annotation (unreviewed entries).

Member: 3-demethylubiquinol 3-O-methyltransferase (EC 2.1.1.64); polyprenyldihydroxybenzoate methyltransferase (EC 2.1.1.114). Genes: COQ3 (Baya_9220, A0A556U6C0)
  a 3-demethylubiquinol + S-adenosyl-L-methionine = a ubiquinol + S-adenosyl-L-homocysteine + H(+) [RHEA:44380]
  a 3-demethylubiquinone + S-adenosyl-L-methionine = a ubiquinone + S-adenosyl-L-homocysteine [RHEA:81215]
  a 3,4-dihydroxy-5-(all-trans-polyprenyl)benzoate + S-adenosyl-L-methionine = a 4-hydroxy-3-methoxy-5-(all-trans-polyprenyl)benzoate + S-adenosyl-L-homocysteine + H(+) [RHEA:44452]
Member: 4-hydroxybenzoate polyprenyltransferase (EC 2.5.1.39). Genes: COQ2 (Baya_8152, A0A556U5B3)
  an all-trans-polyprenyl diphosphate + 4-hydroxybenzoate = a 4-hydroxy-3-(all-trans-polyprenyl)benzoate + diphosphate [RHEA:44504]
  all-trans-decaprenyl diphosphate + 4-hydroxybenzoate = 4-hydroxy-3-(all-trans-decaprenyl)benzoate + diphosphate [RHEA:44564]
  all-trans-nonaprenyl diphosphate + 4-hydroxybenzoate = 4-hydroxy-3-(all-trans-nonaprenyl)benzoate + diphosphate [RHEA:17709]
Member: 4-hydroxybenzoate polyprenyltransferase (EC 2.5.1.39). Genes: Baya_7511 (A0A556U1Z1)
  all-trans-decaprenyl diphosphate + 4-hydroxybenzoate = 4-hydroxy-3-(all-trans-decaprenyl)benzoate + diphosphate [RHEA:44564]
  menadiol + (2E,6E,10E)-geranylgeranyl diphosphate = menaquinol-4 + diphosphate [RHEA:74083]
Member: 3-demethoxyubiquinol 3-hydroxylase (EC 1.14.99.60). Genes: COQ7 (Baya_15251, A0A556VBA6)
  a 5-methoxy-2-methyl-3-(all-trans-polyprenyl)benzene-1,4-diol + AH2 + O2 = a 3-demethylubiquinol + A + H2O [RHEA:50908]
Other members. Genes: Baya_7232 (A0A556TZN1), Baya_11420 (A0A556V108)

Pathway: ubiquinone biosynthesis (cofactor biosynthesis) in Bagarius yarrelli.
